Protoheme biosynthesis in Coniochaeta pulveracea

Class: Porphyrin-containing compound metabolism. Proteins placed by automatic annotation (unreviewed entries).

Sub-pathway: protoheme from protoporphyrin-IX
Step 1 of 1: protoporphyrin ferrochelatase (EC 4.98.1.1). Genes: HEM15_1 (DL546_008547, A0A420YG75)
  heme b + 2 H(+) = protoporphyrin IX + Fe(2+) [RHEA:22584]

Not placed at a step:
Other members. Genes: HEM15_1 (DL546_008547, A0A420YG78)
